# Neuroactive ligand signaling - Tachysurus vachellii
KEGG pathway tvc04082
Organism: Tachysurus vachellii (Eukaryotes > Animals > Fishes > Siluriformes)
Derived from the reference map by orthology, which does not show that the pathway is active here.
Class: Environmental Information Processing > Signaling molecules and interaction

Interactions and regulation (reference wiring, genes placed by orthology)
  L-Glutamate is linked to grm1b group (grm1b, grm1a, grm5b, grm5a), grm2b group (grm2b, grm2a, grm3, grm4, grm6a, grm7, grm8b, grm8a, 132844504 [GRM4]), grin3a group (grin3a, grin3bb, grin3ba, grin1b, grin1a, grin2ab, grin2aa, grin2bb, grin2ba, grin2cb, grin2ca, grin2da, grin2db), gria1a group (gria1a, gria1b, gria2a, gria2b, gria3a, gria3b, gria4a, gria4b), grik1b group (grik1b, grik1a, grik2, grik3, grik4, grik5, 132859177 [GRIK2]) and slc1a1 group (slc1a1, slc1a2a, slc1a2b, slc1a9, slc1a3a, slc1a3b, slc1a6, slc1a7a, slc1a8a, slc1a7b, 132853168 [SLC1A6]) (relation type not given).
  grm1b group activates 132841409 [GNAQ] and gnas/132854237 [GNAS].
  132841409 [GNAQ] activates plcb1l group (plcb1l, plcb3, plcb2, plcb4a, 132843282 [PLCB], 132852337 [PLCB]).
  plcb1l group is linked to prkcaa group (prkcaa, prkcab, prkcba, prkcbb, prkcg) via Diacylglycerol.
  gnas/132854237 [GNAS] activates adcy1a group (adcy1a, adcy1b, adcy2b, adcy2a, adcy3a, adcy5, adcy6b, adcy7, adcy8, adcy9a, 132854706 [ADCY3], si:dkey-206f10.1).
  adcy1a group is linked to prkacaa group (prkacaa, prkacab, prkacbb, prkacba) via 3',5'-Cyclic AMP.
  grm2b group activates gnb5b group (gnb5b, gnb5a, gnai2a, gnai2b, gnai3, gnaia, gnai1, gnao1b, gnao1a, gnb1b, gnb1a, gnb2, gnb3b, gnb3a, gng3, gng5, gng7, gng10, gngt1, gngt2b, gng13a, gng13b, gng2, gng12a, gng12b, gng14, gnb4a, gng8, si:ch211-286b5.5, si:dkey-204f11.64, 132864252 [GNG5], 132856068 [GNB4]).
  gnb5b group inhibits adcy1b group (adcy1a, adcy1b, adcy2b, adcy2a, adcy3a, adcy5, adcy6b, adcy7, adcy8, adcy9a, gabrr2a, gabrr2b, gabrr1, 132854706 [ADCY3], si:dkey-206f10.1, 132840200 [GABRR], 132852138 [GABRR]).
  Calcium cation/Sodium cation is linked to grin3a group (relation type not given).
  Sodium cation is linked to gria1a group (relation type not given).
  L-Adrenaline/L-Noradrenaline is linked to adra1d group (adra1d, adra1bb, adra1ba, adra1aa, adra1ab), adrb1/adrb2a/adrb2b, adra2a group (adra2a, adra2b, adra2c, adra2da, adra2db, 132860643 [ADRA2C]) and slc6a2 (relation type not given).
  adra1d group activates gna11b/132853215 [GNA11]/132841409 [GNAQ].
  gna11b/132853215 [GNA11]/132841409 [GNAQ] activates plcb1l group.
  adra2a group activates gnb5b group.
  gnb5b group inhibits adcy1a group.
  adrb1/adrb2a/adrb2b activates gnas/132854237 [GNAS].
  L-Adrenaline/L-Noradrenaline is linked to slc18a2/132853466 [SLC18A1_2] (relation type not given).
  Sodium cation/Calcium cation is linked to grik1b group (relation type not given).
  L-Glutamate is linked to slc17a6b group (slc17a6b, slc17a7b, slc17a8, slc17a6a, slc17a7a) (relation type not given).
  Histamine is linked to hrh1, hrh2a/hrh2b and hrh3/132842182 [HRH3]/132848961 [HRH3] (relation type not given).
  hrh3/132842182 [HRH3]/132848961 [HRH3] activates gnb5b group.
  hrh2a/hrh2b activates gnas/132854237 [GNAS].
  hrh1 activates gna11b/132853215 [GNA11]/132841409 [GNAQ].
  Histamine is linked to slc18a2/132853466 [SLC18A1_2] (relation type not given).
  4-Aminobutanoate is linked to gabbr2/gabbr1b/gabbr1a, gabrr2a group (gabrr2a, gabrr2b, gabrr1, gabra5, gabra2a, gabra4, gabra6a, gabra1, gabra6b, gabrb3, gabrb1, gabrb2a, gabrd, gabrg1, gabrg2, gabrzb, gabrz, gabrb4, 132840200 [GABRR], 132852138 [GABRR], 132855753 [GABRA], 132859680 [GABRA], 132859830 [GABRB], 132843902 [GABRG]) and slc6a1b group (slc6a1b, slc6a1a, slc6a11b, 132859026 [SLC6A1]) (relation type not given).
  gabbr2/gabbr1b/gabbr1a activates gnb5b group.
  Glycine is linked to glra1 group (glra1, glrbb, glrba, glra3) and slc6a9/slc6a5 (relation type not given).
  Cl- is linked to glra1 group (relation type not given).
  4-Aminobutanoate is linked to slc32a1/132853700 [SLC32A] (relation type not given).
  ATP/ADP/UTP is linked to p2ry1 group (p2ry1, p2ry4, 132856615 [P2RY1], 132857307 [P2RY1], si:dkey-78k11.9, 132862805 [P2RY1], 132851025 [P2RY2], 132851593 [P2RY2], 132851027 [P2RY6], 132837587 [P2RY11], 132837588 [P2RY11], 132864057 [P2RY11], 132864187 [P2RY11], 132864254 [P2RY11]) (relation type not given).
  p2ry1 group activates gna11b/132853215 [GNA11]/132841409 [GNAQ].
  ATP is linked to 132837587 [P2RY11] group (132837587 [P2RY11], 132837588 [P2RY11], 132864057 [P2RY11], 132864187 [P2RY11], 132864254 [P2RY11]) (relation type not given).
  132837587 [P2RY11] group activates gnas/132854237 [GNAS].
  Acetylcholine is linked to chrm1b group (chrm1b, chrm1a, chrm3a, chrm3b, chrm5b, 132852805 [CHRM5]), chrm2b/chrm2a/chrm4a and chrna3 group (chrna3, chrna4b, chrna8, chrna7a, chrna11, chrnb2, chrnb5a, chrnb4, chrna6, 132856649 [CHRNA7], 132855925 [CHRNB2]) (relation type not given).
  chrm2b/chrm2a/chrm4a activates gnb5b group.
  chrm1b group activates gna11b/132853215 [GNA11]/132841409 [GNAQ].
  Glycine is linked to slc32a1/132853700 [SLC32A] (relation type not given).
  ADP/UDP-glucose is linked to p2ry12 group (p2ry12, 132839733 [P2RY13], 132848641 [P2RY13], 132858115 [P2RY14], 132858116 [P2RY14]) (relation type not given).
  p2ry12 group activates gnb5b group.
  ATP is linked to p2rx2 group (p2rx2, p2rx1, p2rx3b, p2rx3a, p2rx4a, p2rx5, p2rx8) (relation type not given).
  ATP is linked to adora1b/132838432 [ADORA1]/132852438 [ADORA3] (relation type not given).
  adora1b/132838432 [ADORA1]/132852438 [ADORA3] activates gnas/132854237 [GNAS].
  Adenosine is linked to adora2ab/adora2b (relation type not given).
  adora2ab/adora2b activates gnb5b group.
  Sodium cation/Calcium cation is linked to p2rx2 group (relation type not given).
  ache is linked to chata/132858840 [CHAT] via Choline.
  chata/132858840 [CHAT] is linked to slc18a3a/132858834 [SLC18A3] via Acetylcholine.
  Sodium cation/Calcium cation is linked to chrna3 group (relation type not given).
  pomcb/pomca activates mc3r/mc4r.
  mc3r/mc4r activates gnas/132854237 [GNAS].
  ATP is linked to slc17a9a/slc17a9b (relation type not given).
  Dopamine is linked to drd1a/drd1b, drd5a/132852197 [DRD5], drd2b group (drd2b, parietopsin, drd2a, drd3, drd4b, drd4a, 132854169 [DRD2]) and slc6a3 (relation type not given).
  drd1a/drd1b activates 132841409 [GNAQ].
  drd2b group activates gnb5b group.
  gnb5b group inhibits adcy5.
  drd5a/132852197 [DRD5] activates gnal group (gnal, gnal2, gnas, 132854237 [GNAS]).
  gnal group activates adcy5.
  adcy5 is linked to prkacaa group via 3',5'-Cyclic AMP.
  Dopamine is linked to slc18a2/132853466 [SLC18A1_2] (relation type not given).
  agrp inhibits mc3r/mc4r.
  pomcb/pomca activates ogfrl1 group (ogfrl1, oprd1b, oprk1, oprl1, oprm1, 132842866 [OPRD1], 132847929 [OPRK1], 132862494 [OPRL1]).
  ogfrl1 group activates gnb5b group.
  pdyn activates ogfrl1 group.
  penkb/penka activates ogfrl1 group.
  pnocb/pnoca activates ogfrl1 group.
  tac1 activates tacr1a.
  tacr1a activates gna11b/132853215 [GNA11]/132841409 [GNAQ].
  Serotonin is linked to htr2ab group (htr2ab, htr2cl1, htr2aa, htr2b), htr4 group (htr4, htr6, htr7a, htr7c, si:dkey-247m21.3, 132860504 [HTR4], 132857881 [HTR7]), htr1fb group (htr1fb, htr1fa, htr1d, htr1b, htr1aa, htr1ab, htr5aa, htr5ab, 132854448 [HTR1], 132854861 [HTR1]) and slc6a4b/slc6a4a (relation type not given).
  htr1fb group activates gnb5b group.
  htr4 group activates gnas/132854237 [GNAS].
  htr2ab group activates gna11b/132853215 [GNA11]/132841409 [GNAQ].
  tac1 activates tacr2.
  tacr2 activates gna11b/132853215 [GNA11]/132841409 [GNAQ].
  tac3b/tac3a activates tacr3a/tacr3l/132862139 [TACR3].
  tacr3a/tacr3l/132862139 [TACR3] activates gna11b/132853215 [GNA11]/132841409 [GNAQ].
  Serotonin is linked to slc18a2/132853466 [SLC18A1_2] (relation type not given).

Genes
  chata (132846698): choline O-acetyltransferase [K00623; EC 2.3.1.6]
  132858840: choline O-acetyltransferase-like [K00623; EC 2.3.1.6]
  ache (132848613): acetylcholinesterase [K01049; EC 3.1.1.7]
  prkcaa (132844847): protein kinase C, alpha, a isoform X1 [K02677; EC 2.7.11.13]
  prkcab (132860690): protein kinase C alpha type isoform X1 [K02677; EC 2.7.11.13]
  chrm1b (132841181): muscarinic acetylcholine receptor M1 [K04129]
  chrm1a (132855953): muscarinic acetylcholine receptor M5 [K04129]
  chrm2b (132855627): muscarinic acetylcholine receptor M2 [K04130]
  chrm2a (132857461): muscarinic acetylcholine receptor M2a [K04130]
  chrm3a (132851957): muscarinic acetylcholine receptor M1 [K04131]
  chrm3b (132859084): muscarinic acetylcholine receptor M3 [K04131]
  chrm4a (132838757): muscarinic acetylcholine receptor M4 [K04132]
  chrm5b (132842317): muscarinic acetylcholine receptor M5b [K04133]
  132852805: muscarinic acetylcholine receptor M5-like [K04133]
  adra1aa (132854027): adrenoceptor alpha 1Aa [K04135]
  adra1ab (132863011): alpha-1A adrenergic receptor [K04135]
  adra1bb (132855550): adrenoceptor alpha 1Bb [K04136]
  adra1ba (132860436): alpha-1A adrenergic receptor isoform X1 [K04136]
  adra1d (132841675): alpha-1D adrenergic receptor [K04137]
  adra2a (132839021): alpha-2A adrenergic receptor [K04138]
  adra2b (132853838): alpha-2B adrenergic receptor [K04139]
  adra2c (132846736): alpha-2C adrenergic receptor [K04140]
  adra2da (132857318): alpha-2Da adrenergic receptor [K04140]
  adra2db (132860009): alpha-2Db adrenergic receptor [K04140]
  132860643: alpha-2C adrenergic receptor-like [K04140]
  adrb1 (132838099): beta-1 adrenergic receptor [K04141]
  adrb2a (132856062): adrenoceptor beta 2, surface a [K04142]
  adrb2b (132860227): adrenoceptor beta 2, surface b [K04142]
  drd1a (132857501): D(1) dopamine receptor [K04144]
  drd1b (132859523): dopamine receptor D1b [K04144]
  drd2b (132840784): dopamine receptor D2b [K04145]
  132854169: G-protein coupled receptor 26-like [K04145]
  parietopsin (132856285): parietopsin [K04145]
  drd2a (132857953): dopamine receptor D2a [K04145]
  drd3 (132840188): D(3) dopamine receptor [K04146]
  drd4b (132842612): dopamine receptor D4b isoform X1 [K04147]
  drd4a (132856975): dopamine receptor D4a isoform X1 [K04147]
  hrh1 (132838094): histamine H1 receptor isoform X1 [K04149]
  hrh2a (132857362): histamine receptor H2a [K04150]
  hrh2b (132862915): histamine receptor H2b [K04150]
  hrh3 (132838534): histamine H3 receptor [K04151]
  132842182: histamine H3 receptor [K04151]
  132848961: histamine H3 receptor [K04151]
  htr1fb (132839859): 5-hydroxytryptamine receptor 1F [K04153]
  htr1fa (132850665): 5-hydroxytryptamine receptor 1F [K04153]
  htr1d (132852021): 5-hydroxytryptamine receptor 1D [K04153]
  htr1b (132852137): 5-hydroxytryptamine receptor 1B [K04153]
  htr1aa (132853682): 5-hydroxytryptamine (serotonin) receptor 1A a [K04153]
  132854448: 5-hydroxytryptamine receptor 1B-like [K04153]
  132854861: 5-hydroxytryptamine receptor 1E [K04153]
  htr1ab (132859863): 5-hydroxytryptamine (serotonin) receptor 1A b [K04153]
  htr2ab (132844050): 5-hydroxytryptamine receptor 2A [K04157]
  htr2cl1 (132848801): 5-hydroxytryptamine (serotonin) receptor 2C, G protein-coupled-like 1 [K04157]
  htr2aa (132850595): 5-hydroxytryptamine receptor 2A [K04157]
  htr2b (132854862): 5-hydroxytryptamine receptor 2B [K04157]
  htr4 (132856419): 5-hydroxytryptamine receptor 4 isoform X1 [K04160]
  si:dkey-247m21.3 (132860160): 5-hydroxytryptamine receptor 4 [K04160]
  132860504: 5-hydroxytryptamine receptor 4 [K04160]
  htr5aa (132838576): 5-hydroxytryptamine (serotonin) receptor 5A, genome duplicate a [K04161]
  htr5ab (132847839): 5-hydroxytryptamine (serotonin) receptor 5A, genome duplicate b [K04161]
  htr6 (132862495): 5-hydroxytryptamine receptor 6 [K04162]
  htr7a (132852160): 5-hydroxytryptamine receptor 7 [K04163]
  htr7c (132854712): 5-hydroxytryptamine receptor 7 [K04163]
  132857881: 5-hydroxytryptamine receptor 7 [K04163]
  mc3r (132853617): melanocortin receptor 3 [K04201]
  mc4r (132848056): melanocortin receptor 4 [K04202]
  132842866: delta-type opioid receptor-like [K04213]
  oprd1b (132845276): opioid receptor, delta 1b isoform X1 [K04213]
  132847929: delta-type opioid receptor-like [K04214]
  oprk1 (132848440): kappa-type opioid receptor [K04214]
  oprm1 (132847531): mu-type opioid receptor [K04215]
  oprl1 (132862101): nociceptin receptor [K04216]
  132862494: delta-type opioid receptor [K04216]
  tacr1a (132854494): tachykinin receptor 1a [K04222]
  tacr2 (132847517): substance-K receptor isoform X1 [K04223]
  tacr3a (132841659): tachykinin receptor 3a [K04224]
  tacr3l (132860456): tachykinin receptor 3-like [K04224]
  132862139: neuromedin-K receptor [K04224]
  132838432: adenosine receptor A1-like [K04265]
  adora1b (132853319): adenosine receptor A1b [K04265]
  adora2ab (132860127): adenosine A2a receptor b [K04266]
  adora2b (132840793): adenosine receptor A2b [K04267]
  132852438: adenosine receptor A3 [K04268]
  132851025: P2Y purinoceptor 2-like [K04269]
  132851593: P2Y purinoceptor 2-like [K04269]
  p2ry1 (132851449): P2Y purinoceptor 1 [K04270]
  132856615: succinate receptor 1-like [K04270]
  132857307: P2Y purinoceptor 1-like [K04270]
  si:dkey-78k11.9 (132862804): P2Y purinoceptor 1 [K04270]
  132862805: P2Y purinoceptor 1-like [K04270]
  p2ry4 (132856261): P2Y purinoceptor 4 [K04271]
  132851027: P2Y purinoceptor 3 isoform X1 [K04272]
  p2ry12 (132839655): P2Y purinoceptor 12 [K04298]
  132858115: P2Y purinoceptor 14-like [K04299]
  132858116: P2Y purinoceptor 14 [K04299]
  prkacaa (132837519): protein kinase, cAMP-dependent, catalytic, alpha, genome duplicate a isoform X1 [K04345; EC 2.7.11.11]
  prkacab (132839525): cAMP-dependent protein kinase catalytic subunit alpha isoform X1 [K04345; EC 2.7.11.11]
  prkacbb (132848952): protein kinase, cAMP-dependent, catalytic, beta b [K04345; EC 2.7.11.11]
  prkacba (132853762): protein kinase, cAMP-dependent, catalytic, beta a isoform X1 [K04345; EC 2.7.11.11]
  gng12a (132844071): guanine nucleotide-binding protein G(I)/G(S)/G(O) subunit gamma-12a [K04347]
  gng12b (132844417): guanine nucleotide-binding protein G(I)/G(S)/G(O) subunit gamma-12 [K04347]
  gng14 (132861255): GGL domain-containing protein [K04347]
  gnao1b (132842487): guanine nucleotide binding protein (G protein), alpha activating activity polypeptide O, b [K04534]
  gnao1a (132851180): guanine nucleotide binding protein (G protein), alpha activating activity polypeptide O, a isoform X1 [K04534]
  gnb1b (132844645): guanine nucleotide binding protein (G protein), beta polypeptide 1b [K04536]
  gnb1a (132853272): guanine nucleotide-binding protein G(I)/G(S)/G(T) subunit beta-1 [K04536]
  gnb2 (132841199): guanine nucleotide-binding protein G(I)/G(S)/G(T) subunit beta-2 [K04537]
  gnb4a (132844373): guanine nucleotide-binding protein subunit beta-4 [K04538]
  132856068: guanine nucleotide-binding protein subunit beta-4 [K04538]
  gnb5b (132851739): guanine nucleotide-binding protein subunit beta-5b isoform X1 [K04539]
  gnb5a (132856854): guanine nucleotide-binding protein subunit beta-5a [K04539]
  gng3 (132859899): guanine nucleotide-binding protein G(I)/G(S)/G(O) subunit gamma-3 [K04540]
  si:ch211-286b5.5 (132839554): guanine nucleotide-binding protein G(I)/G(S)/G(O) subunit gamma-5 [K04542]
  gng5 (132848256): guanine nucleotide-binding protein G(I)/G(S)/G(O) subunit gamma-5 [K04542]
  si:dkey-204f11.64 (132860865): guanine nucleotide-binding protein G(I)/G(S)/G(O) subunit gamma-5 [K04542]
  132864252: guanine nucleotide-binding protein G(I)/G(S)/G(O) subunit gamma-10-like [K04542]
  gng7 (132848171): guanine nucleotide-binding protein G(I)/G(S)/G(O) subunit gamma-7 [K04543]
  gng8 (132859704): guanine nucleotide-binding protein G(I)/G(S)/G(O) subunit gamma-8 [K04544]
  gng10 (132840897): guanine nucleotide-binding protein G(I)/G(S)/G(O) subunit gamma-10 [K04545]
  gng13a (132839737): guanine nucleotide-binding protein G(I)/G(S)/G(O) subunit gamma-13 [K04547]
  gng13b (132861038): guanine nucleotide-binding protein G(I)/G(S)/G(O) subunit gamma-13 [K04547]
  gngt1 (132863840): guanine nucleotide-binding protein G(T) subunit gamma-T1 [K04548]
  gngt2b (132860220): guanine nucleotide-binding protein G(I)/G(S)/G(O) subunit gamma-T2 [K04549]
  grm1b (132852094): metabotropic glutamate receptor 1b [K04603]
  grm1a (132854550): metabotropic glutamate receptor 1 isoform X1 [K04603]
  grm5b (132858496): metabotropic glutamate receptor 5b [K04604]
  grm5a (132863018): glutamate receptor, metabotropic 5a [K04604]
  grm2b (132838172): glutamate receptor, metabotropic 2b [K04605]
  grm2a (132843951): glutamate receptor, metabotropic 2a [K04605]
  grm3 (132851370): metabotropic glutamate receptor 3 isoform X1 [K04606]
  132844504: metabotropic glutamate receptor 4-like [K04607]
  grm4 (132844559): metabotropic glutamate receptor 4 isoform X1 [K04607]
  grm6a (132853472): glutamate receptor, metabotropic 6a [K04608]
  grm7 (132837926): metabotropic glutamate receptor 7 [K04609]
  grm8b (132856794): glutamate receptor, metabotropic 8b [K04610]
  grm8a (132858841): glutamate receptor, metabotropic 8a isoform X1 [K04610]
  gabbr2 (132837605): gamma-aminobutyric acid type B receptor subunit 2 [K04615]
  gabbr1b (132842755): gamma-aminobutyric acid type B receptor subunit 1 [K04615]
  gabbr1a (132858332): gamma-aminobutyric acid type B receptor subunit 1 isoform X1 [K04615]
  gnai2a (132837839): guanine nucleotide-binding protein G(i) subunit alpha-2a [K04630]
  gnai2b (132844656): guanine nucleotide-binding protein G(i) subunit alpha-2b [K04630]
  gnai3 (132853197): guanine nucleotide-binding protein G(i) subunit alpha [K04630]
  gnaia (132856115): guanine nucleotide binding protein (G protein), alpha inhibiting activity polypeptide a [K04630]
  gnai1 (132858635): guanine nucleotide-binding protein G(i) subunit alpha-1 [K04630]
  gnas (132844734): guanine nucleotide-binding protein G(s) subunit alpha isoform X1 [K04632]
  132854237: guanine nucleotide-binding protein G(s) subunit alpha-like [K04632]
  gnal (132840522): guanine nucleotide-binding protein G(olf) subunit alpha [K04633]
  gnal2 (132846360): guanine nucleotide-binding protein G(olf) subunit alpha [K04633]
  132841409: guanine nucleotide-binding protein G(q) subunit alpha [K04634]
  gna11b (132845898): guanine nucleotide-binding protein subunit alpha-11b [K04635]
  132853215: guanine nucleotide-binding protein G(q) subunit alpha-like [K04635]
  chrna3 (132850943): neuronal acetylcholine receptor subunit alpha-3 [K04805]
  chrna4b (132851516): neuronal acetylcholine receptor subunit alpha-4b isoform X1 [K04806]
  chrna6 (132841951): neuronal acetylcholine receptor subunit alpha-6 [K04808]
  chrna8 (132841949): neuronal acetylcholine receptor subunit alpha-7 [K04809]
  chrna7a (132842603): neuronal acetylcholine receptor subunit alpha-7a [K04809]
  chrna11 (132842910): cholinergic receptor, nicotinic, alpha 11 [K04809]
  132856649: neuronal acetylcholine receptor subunit alpha-7 [K04809]
  chrnb2 (132846169): neuronal acetylcholine receptor subunit beta-2 [K04813]
  132855925: neuronal acetylcholine receptor subunit beta-2-like [K04813]
  chrnb5a (132860993): neuronal acetylcholine receptor subunit beta-2 [K04813]
  chrnb4 (132850945): neuronal acetylcholine receptor subunit beta-4 [K04815]
  slc6a1b (132837851): solute carrier family 6 (neurotransmitter transporter, GABA) member 1 [K05034]
  132859026: solute carrier family 6 (neurotransmitter transporter, GABA) member 1 [K05034]
  slc6a1a (132862359): solute carrier family 6 (neurotransmitter transporter, GABA) member 1 [K05034]
  slc6a2 (132838783): solute carrier family 6 (neurotransmitter transporter, noradrenalin) member 2 [K05035]
  slc6a3 (132846342): solute carrier family 6 (neurotransmitter transporter, dopamine) member 3 [K05036]
  slc6a4b (132854598): solute carrier family 6 (neurotransmitter transporter, serotonin) member 4 [K05037]
  slc6a4a (132857687): solute carrier family 6 (neurotransmitter transporter, serotonin) member 4 [K05037]
  slc6a9 (132848348): solute carrier family 6 (neurotransmitter transporter, glycine) member 5/9 [K05038]
  slc6a5 (132852378): solute carrier family 6 (neurotransmitter transporter, glycine) member 5/9 [K05038]
  slc6a11b (132837850): solute carrier family 6 (neurotransmitter transporter, GABA) member 11 [K05044]
  gabra5 (132844174): gamma-aminobutyric acid receptor subunit alpha-5 [K05175]
  gabra2a (132846659): gamma-aminobutyric acid receptor subunit alpha-2 [K05175]
  132855753: gamma-aminobutyric acid receptor subunit alpha-2 [K05175]
  gabra4 (132856233): gamma-aminobutyric acid receptor subunit alpha-4 [K05175]
  gabra6a (132856823): gamma-aminobutyric acid receptor subunit alpha-6a [K05175]
  132859680: gamma-aminobutyric acid receptor subunit alpha-3-like [K05175]
  gabra1 (132859999): gamma-aminobutyric acid receptor subunit alpha-1 [K05175]
  gabra6b (132860000): gamma-aminobutyric acid receptor subunit alpha-6 [K05175]
  gabrb3 (132844173): gamma-aminobutyric acid receptor subunit beta-3 isoform X1 [K05181]
  gabrb1 (132847171): gamma-aminobutyric acid receptor subunit beta-1 isoform X1 [K05181]
  gabrb2a (132857452): gamma-aminobutyric acid receptor subunit beta-2a isoform X1 [K05181]
  132859830: gamma-aminobutyric acid receptor subunit beta-2 isoform X1 [K05181]
  gabrd (132853513): gamma-aminobutyric acid receptor subunit delta [K05184]
  132843902: gamma-aminobutyric acid receptor subunit gamma-3 [K05186]
  gabrg1 (132847170): gamma-aminobutyric acid receptor subunit gamma-1 isoform X1 [K05186]
  gabrg2 (132859998): gamma-aminobutyric acid receptor subunit gamma-2 isoform X1 [K05186]
  gabrzb (132846725): gamma-aminobutyric acid receptor subunit pi isoform X1 [K05189]
  gabrz (132859556): gamma-aminobutyric acid type A receptor subunit zeta [K05189]
  132840200: gamma-aminobutyric acid receptor subunit rho-3 [K05190]
  gabrr2a (132852098): gamma-aminobutyric acid receptor subunit rho-2a [K05190]
  132852138: gamma-aminobutyric acid receptor subunit rho-1 [K05190]
  gabrr2b (132854629): gamma-aminobutyric acid receptor subunit rho-2 [K05190]
  gabrr1 (132854689): gamma-aminobutyric acid receptor subunit rho-1 [K05190]
  gabrb4 (132859679): gamma-aminobutyric acid receptor subunit beta-4 [K05192]
  glra1 (132856240): glycine receptor subunit alphaZ1 isoform X1 [K05193]
  glra3 (132847688): glycine receptor subunit alpha-3 [K05195]
  glrbb (132855884): glycine receptor, beta b isoform X1 [K05196]
  glrba (132860975): glycine receptor, beta a [K05196]
  gria1a (132856004): glutamate receptor 1a [K05197]
  gria1b (132859957): glutamate receptor 1b isoform X1 [K05197]
  gria2a (132841945): glutamate receptor 2a isoform X1 [K05198]
  gria2b (132855598): glutamate receptor 2b isoform X1 [K05198]
  gria3a (132840787): glutamate receptor 3a isoform X1 [K05199]
  gria3b (132855817): glutamate receptor 3b isoform X1 [K05199]
  gria4a (132858151): glutamate receptor 4a [K05200]
  gria4b (132860444): glutamate receptor 4b isoform X1 [K05200]
  grik1b (132857838): glutamate receptor ionotropic, kainate 1 [K05201]
  grik1a (132863376): glutamate receptor ionotropic, kainate 1 [K05201]
  grik2 (132845777): glutamate receptor ionotropic, kainate 2 isoform X1 [K05202]
  132859177: glutamate receptor ionotropic, kainate 2-like isoform X1 [K05202]
  grik3 (132845754): glutamate receptor ionotropic, kainate 3 isoform X1 [K05203]
  grik4 (132857801): glutamate receptor ionotropic, kainate 4 [K05204]
  grik5 (132846119): glutamate receptor ionotropic, kainate 5 [K05205]
  grin1b (132855256): glutamate receptor ionotropic, NMDA 1b isoform X1 [K05208]
  grin1a (132860290): glutamate receptor ionotropic, NMDA 1a isoform X1 [K05208]
  grin2ab (132839340): glutamate receptor ionotropic, NMDA 2A [K05209]
  grin2aa (132861493): glutamate receptor ionotropic, NMDA 2A [K05209]
  grin2bb (132839694): glutamate receptor, ionotropic, N-methyl D-aspartate 2B, genome duplicate b [K05210]
  grin2ba (132842511): glutamate receptor ionotropic, NMDA 2B isoform X1 [K05210]
  grin2cb (132859360): glutamate receptor ionotropic, NMDA 2C [K05211]
  grin2ca (132861044): glutamate receptor, ionotropic, N-methyl D-aspartate 2Ca [K05211]
  grin2da (132842229): glutamate receptor ionotropic, NMDA 2D [K05212]
  grin2db (132846037): glutamate receptor ionotropic, NMDA 2D [K05212]
  grin3a (132863702): glutamate receptor ionotropic, NMDA 3A [K05213]
  grin3bb (132851743): glutamate receptor ionotropic, NMDA 3B [K05214]
  grin3ba (132858461): glutamate receptor ionotropic, NMDA 3B [K05214]
  p2rx1 (132841269): P2X purinoceptor 1 isoform X1 [K05215]
  p2rx2 (132854775): P2X purinoceptor 2 [K05216]
  p2rx3b (132847564): P2X purinoceptor 3b [K05217]
  p2rx3a (132855607): P2X purinoceptor 3a [K05217]
  p2rx4a (132859535): P2X purinoceptor 4a isoform X1 [K05218]
  p2rx5 (132840713): P2X purinoceptor 5 isoform X1 [K05219]
  p2rx8 (132858337): purinergic receptor P2X, ligand-gated ion channel, 8 [K05219]
  pomcb (132842277): proopiomelanocortin b isoform X1 [K05228]
  pomca (132852093): proopiomelanocortin a [K05228]
  agrp (132838830): agouti-related protein isoform X1 [K05231]
  tac1 (132842184): protachykinin-1 [K05239]
  tac3b (132844067): tachykinin-3b [K05240]
  tac3a (132862232): tachykinin-3a [K05240]
  slc1a1 (132848582): solute carrier family 1 (neuronal/epithelial high affinity glutamate transporter), member 1 [K05612]
  slc1a2a (132838702): solute carrier family 1 (glial high affinity glutamate transporter), member 2 [K05613]
  slc1a2b (132856589): solute carrier family 1 (glial high affinity glutamate transporter), member 2 [K05613]
  slc1a9 (132860625): solute carrier family 1 (glial high affinity glutamate transporter), member 2 [K05613]
  slc1a3a (132854874): solute carrier family 1 member 3a [K05614]
  slc1a3b (132863604): solute carrier family 1 member 3b [K05614]
  slc1a6 (132852265): solute carrier family 1 (high affinity glutamate/aspartate transporter), member 6 [K05617]
  132853168: solute carrier family 1 (high affinity glutamate/aspartate transporter), member 6 [K05617]
  slc1a7a (132848235): solute carrier family 1 (glutamate transporter), member 7 [K05618]
  slc1a8a (132851857): solute carrier family 1 (glutamate transporter), member 7 [K05618]
  slc1a7b (132862123): solute carrier family 1 (glutamate transporter), member 7 [K05618]
  132852197: D(1) dopamine receptor [K05840]
  drd5a (132861155): D(1) dopamine receptor [K05840]
  132843282: 1-phosphatidylinositol 4,5-bisphosphate phosphodiesterase beta-4-like isoform X1 [K05858; EC 3.1.4.11]
  plcb1l (132843283): 1-phosphatidylinositol 4,5-bisphosphate phosphodiesterase beta-1 isoform X1 [K05858; EC 3.1.4.11]
  plcb3 (132848715): 1-phosphatidylinositol 4,5-bisphosphate phosphodiesterase beta-3 isoform X1 [K05858; EC 3.1.4.11]
  plcb2 (132852067): 1-phosphatidylinositol 4,5-bisphosphate phosphodiesterase beta-2 [K05858; EC 3.1.4.11]
  132852337: 1-phosphatidylinositol 4,5-bisphosphate phosphodiesterase beta-1 [K05858; EC 3.1.4.11]
  plcb4a (132852545): 1-phosphatidylinositol 4,5-bisphosphate phosphodiesterase beta-4 isoform X1 [K05858; EC 3.1.4.11]
  gnb3b (132842255): guanine nucleotide-binding protein G(I)/G(S)/G(T) subunit beta-3b [K07825]
  gnb3a (132845357): guanine nucleotide-binding protein G(I)/G(S)/G(T) subunit beta-3a [K07825]
  gng2 (132847169): guanine nucleotide-binding protein G(I)/G(S)/G(O) subunit gamma-2 [K07826]
  adcy1a (132842435): adenylate cyclase type 1 [K08041; EC 4.6.1.1]
  adcy1b (132849005): adenylate cyclase type 1b [K08041; EC 4.6.1.1]
  adcy2b (132842768): adenylate cyclase type 2b [K08042; EC 4.6.1.1]
  adcy2a (132846468): adenylate cyclase type 2 [K08042; EC 4.6.1.1]
  adcy3a (132845703): adenylate cyclase type 3 isoform X1 [K08043; EC 4.6.1.1]
  132854706: adenylate cyclase type 3-like [K08043; EC 4.6.1.1]
  adcy5 (132850110): adenylate cyclase type 5 isoform X1 [K08045; EC 4.6.1.1]
  adcy6b (132861842): adenylate cyclase type 6 [K08046; EC 4.6.1.1]
  adcy7 (132838932): adenylate cyclase type 7 isoform X1 [K08047; EC 4.6.1.1]
  si:dkey-206f10.1 (132843077): adenylate cyclase type 8 [K08048; EC 4.6.1.1]
  adcy8 (132864121): adenylate cyclase type 8 isoform X1 [K08048; EC 4.6.1.1]
  adcy9a (132838603): adenylate cyclase type 9 [K08049; EC 4.6.1.1]
  slc18a2 (132852523): MFS transporter, DHA1 family, solute carrier family 18 (vesicular amine transporter), member A1/2 [K08155]
  132853466: MFS transporter, DHA1 family, solute carrier family 18 (vesicular amine transporter), member A1/2 [K08155]
  132837587: P2Y purinoceptor 11-like [K08387]
  132837588: P2Y purinoceptor 11-like [K08387]
  132864057: P2Y purinoceptor 11-like [K08387]
  132864187: P2Y purinoceptor 11-like [K08387]
  132864254: P2Y purinoceptor 11-like [K08387]
  132839733: P2Y purinoceptor 13-like [K08388]
  132848641: P2Y purinoceptor 13-like [K08388]
  slc17a6b (132839018): MFS transporter, ACS family, solute carrier family 17 (sodium-dependent inorganic phosphate cotransporter), member 6/7/8 [K12302]
  slc17a7b (132845449): MFS transporter, ACS family, solute carrier family 17 (sodium-dependent inorganic phosphate cotransporter), member 6/7/8 [K12302]
  slc17a8 (132851666): MFS transporter, ACS family, solute carrier family 17 (sodium-dependent inorganic phosphate cotransporter), member 6/7/8 [K12302]
  slc17a6a (132856613): MFS transporter, ACS family, solute carrier family 17 (sodium-dependent inorganic phosphate cotransporter), member 6/7/8 [K12302]
  slc17a7a (132861674): MFS transporter, ACS family, solute carrier family 17 (sodium-dependent inorganic phosphate cotransporter), member 6/7/8 [K12302]
  slc17a9a (132853582): MFS transporter, ACS family, solute carrier family 17 (sodium-dependent inorganic phosphate cotransporter), member 9 [K12303]
  slc17a9b (132861907): MFS transporter, ACS family, solute carrier family 17 (sodium-dependent inorganic phosphate cotransporter), member 9 [K12303]
  slc5a7a (132839411): solute carrier family 5 (high affinity choline transporter), member 7 [K14387]
  slc18a3a (132846697): MFS transporter, DHA1 family, solute carrier family 18 (vesicular acetylcholine transporter), member A3 [K14636]
  132858834: MFS transporter, DHA1 family, solute carrier family 18 (vesicular acetylcholine transporter), member A3 [K14636]
  slc32a1 (132844006): solute carrier family 32 (vesicular inhibitory amino acid transporter) [K15015]
  132853700: solute carrier family 32 (vesicular inhibitory amino acid transporter) [K15015]
  pdyn (132862223): proenkephalin-B [K15840]
  penkb (132847933): proenkephalin b [K18832]
  penka (132859235): proenkephalin a [K18832]
  prkcba (132839183): protein kinase C, beta a isoform X1 [K19662; EC 2.7.11.13]
  prkcbb (132861454): protein kinase C beta type isoform X1 [K19662; EC 2.7.11.13]
  prkcg (132845349): protein kinase C gamma type [K19663; EC 2.7.11.13]
  pnocb (132843490): prepronociceptin b [K25696]
  pnoca (132852971): prepronociceptin [K25696]
  ogfrl1 (132847364): opioid growth factor receptor-like protein 1 [K27951]
